Organism: Humulus lupulus
Source: PlantRegMap (part 2 of 4)
Method: promoter scan with the factor's binding motif, no further support

Genes with the motif in their promoter, continued:
HL.SW.v1.0.G020243 HL.SW.v1.0.G033776 HL.SW.v1.0.G008797 HL.SW.v1.0.G010380 HL.SW.v1.0.G024158 HL.SW.v1.0.G004627 HL.SW.v1.0.G035317 HL.SW.v1.0.G019832 HL.SW.v1.0.G001660 HL.SW.v1.0.G008374 HL.SW.v1.0.G007762 HL.SW.v1.0.G027021 HL.SW.v1.0.G023971 HL.SW.v1.0.G036714 HL.SW.v1.0.G030822 HL.SW.v1.0.G030748 HL.SW.v1.0.G044336 HL.SW.v1.0.G039642 HL.SW.v1.0.G011279 HL.SW.v1.0.G026662 HL.SW.v1.0.G003599 HL.SW.v1.0.G041885 HL.SW.v1.0.G007377 HL.SW.v1.0.G023982 HL.SW.v1.0.G011578
HL.SW.v1.0.G034275 HL.SW.v1.0.G029589 HL.SW.v1.0.G013312 HL.SW.v1.0.G021664 HL.SW.v1.0.G035871 HL.SW.v1.0.G032563 HL.SW.v1.0.G039579 HL.SW.v1.0.G015579 HL.SW.v1.0.G000139 HL.SW.v1.0.G044406 HL.SW.v1.0.G028379 HL.SW.v1.0.G042136 HL.SW.v1.0.G015907 HL.SW.v1.0.G041110 HL.SW.v1.0.G002163 HL.SW.v1.0.G036653 HL.SW.v1.0.G035195 HL.SW.v1.0.G039144 HL.SW.v1.0.G040579 HL.SW.v1.0.G011951 HL.SW.v1.0.G014320 HL.SW.v1.0.G045559 HL.SW.v1.0.G037159 HL.SW.v1.0.G031068 HL.SW.v1.0.G013257
HL.SW.v1.0.G002688 HL.SW.v1.0.G032801 HL.SW.v1.0.G006075 HL.SW.v1.0.G034172 HL.SW.v1.0.G018937 HL.SW.v1.0.G010181 HL.SW.v1.0.G044101 HL.SW.v1.0.G015165 HL.SW.v1.0.G004661 HL.SW.v1.0.G021357 HL.SW.v1.0.G039292 HL.SW.v1.0.G006467 HL.SW.v1.0.G029887 HL.SW.v1.0.G009912 HL.SW.v1.0.G040099 HL.SW.v1.0.G035086 HL.SW.v1.0.G039117 HL.SW.v1.0.G043881 HL.SW.v1.0.G037579 HL.SW.v1.0.G033858 HL.SW.v1.0.G002743 HL.SW.v1.0.G039060 HL.SW.v1.0.G003815 HL.SW.v1.0.G014102 HL.SW.v1.0.G038650
HL.SW.v1.0.G006399 HL.SW.v1.0.G045043 HL.SW.v1.0.G045288 HL.SW.v1.0.G030188 HL.SW.v1.0.G009107 HL.SW.v1.0.G019183 HL.SW.v1.0.G032877 HL.SW.v1.0.G021958 HL.SW.v1.0.G044347 HL.SW.v1.0.G018681 HL.SW.v1.0.G001304 HL.SW.v1.0.G010359 HL.SW.v1.0.G011599 HL.SW.v1.0.G000176 HL.SW.v1.0.G039088 HL.SW.v1.0.G025096 HL.SW.v1.0.G025585 HL.SW.v1.0.G001846 HL.SW.v1.0.G017554 HL.SW.v1.0.G010207 HL.SW.v1.0.G022436 HL.SW.v1.0.G035605 HL.SW.v1.0.G009874 HL.SW.v1.0.G018734 HL.SW.v1.0.G001431
HL.SW.v1.0.G003402 HL.SW.v1.0.G037226 HL.SW.v1.0.G026922 HL.SW.v1.0.G015010 HL.SW.v1.0.G024952 HL.SW.v1.0.G029611 HL.SW.v1.0.G043472 HL.SW.v1.0.G029866 HL.SW.v1.0.G032478 HL.SW.v1.0.G019960 HL.SW.v1.0.G004328 HL.SW.v1.0.G014428 HL.SW.v1.0.G040014 HL.SW.v1.0.G036811 HL.SW.v1.0.G004697 HL.SW.v1.0.G002819 HL.SW.v1.0.G041661 HL.SW.v1.0.G009712 HL.SW.v1.0.G015247 HL.SW.v1.0.G025001 HL.SW.v1.0.G034557 HL.SW.v1.0.G035756 HL.SW.v1.0.G032659 HL.SW.v1.0.G044559 HL.SW.v1.0.G032420
HL.SW.v1.0.G006408 HL.SW.v1.0.G015830 HL.SW.v1.0.G042359 HL.SW.v1.0.G017545 HL.SW.v1.0.G008848 HL.SW.v1.0.G012029 HL.SW.v1.0.G028426 HL.SW.v1.0.G046638 HL.SW.v1.0.G041830 HL.SW.v1.0.G010264 HL.SW.v1.0.G046477 HL.SW.v1.0.G018016 HL.SW.v1.0.G001608 HL.SW.v1.0.G029296 HL.SW.v1.0.G044120 HL.SW.v1.0.G029090 HL.SW.v1.0.G043461 HL.SW.v1.0.G024744 HL.SW.v1.0.G023158 HL.SW.v1.0.G033597 HL.SW.v1.0.G009372 HL.SW.v1.0.G031378 HL.SW.v1.0.G044485 HL.SW.v1.0.G040738 HL.SW.v1.0.G010852
HL.SW.v1.0.G023485 HL.SW.v1.0.G028247 HL.SW.v1.0.G039909 HL.SW.v1.0.G038483 HL.SW.v1.0.G026314 HL.SW.v1.0.G035470 HL.SW.v1.0.G025056 HL.SW.v1.0.G044302 HL.SW.v1.0.G023755 HL.SW.v1.0.G034769 HL.SW.v1.0.G028952 HL.SW.v1.0.G039641 HL.SW.v1.0.G038995 HL.SW.v1.0.G044907 HL.SW.v1.0.G038990 HL.SW.v1.0.G041434 HL.SW.v1.0.G004380 HL.SW.v1.0.G040586 HL.SW.v1.0.G012802 HL.SW.v1.0.G001396 HL.SW.v1.0.G023598 HL.SW.v1.0.G011541 HL.SW.v1.0.G034827 HL.SW.v1.0.G038557 HL.SW.v1.0.G012523
HL.SW.v1.0.G029114 HL.SW.v1.0.G046361 HL.SW.v1.0.G011503 HL.SW.v1.0.G029434 HL.SW.v1.0.G004452 HL.SW.v1.0.G016216 HL.SW.v1.0.G006603 HL.SW.v1.0.G002424 HL.SW.v1.0.G031499 HL.SW.v1.0.G027316 HL.SW.v1.0.G006555 HL.SW.v1.0.G014018 HL.SW.v1.0.G021411 HL.SW.v1.0.G029451 HL.SW.v1.0.G028194 HL.SW.v1.0.G030583 HL.SW.v1.0.G015480 HL.SW.v1.0.G041779 HL.SW.v1.0.G025877 HL.SW.v1.0.G017203 HL.SW.v1.0.G014257 HL.SW.v1.0.G005820 HL.SW.v1.0.G030445 HL.SW.v1.0.G026997 HL.SW.v1.0.G026947
HL.SW.v1.0.G042851 HL.SW.v1.0.G009272 HL.SW.v1.0.G014377 HL.SW.v1.0.G022216 HL.SW.v1.0.G028384 HL.SW.v1.0.G046003 HL.SW.v1.0.G017669 HL.SW.v1.0.G015332 HL.SW.v1.0.G040948 HL.SW.v1.0.G005726 HL.SW.v1.0.G040228 HL.SW.v1.0.G028084 HL.SW.v1.0.G005141 HL.SW.v1.0.G033863 HL.SW.v1.0.G021239 HL.SW.v1.0.G012951 HL.SW.v1.0.G042755 HL.SW.v1.0.G007168 HL.SW.v1.0.G041961 HL.SW.v1.0.G005990 HL.SW.v1.0.G009986 HL.SW.v1.0.G040083 HL.SW.v1.0.G044612 HL.SW.v1.0.G002285 HL.SW.v1.0.G025722
HL.SW.v1.0.G025506 HL.SW.v1.0.G037090 HL.SW.v1.0.G005688 HL.SW.v1.0.G039958 HL.SW.v1.0.G016950 HL.SW.v1.0.G010555 HL.SW.v1.0.G013754 HL.SW.v1.0.G007152 HL.SW.v1.0.G021606 HL.SW.v1.0.G014740 HL.SW.v1.0.G044841 HL.SW.v1.0.G006908 HL.SW.v1.0.G024280 HL.SW.v1.0.G017516 HL.SW.v1.0.G042492 HL.SW.v1.0.G010275 HL.SW.v1.0.G005128 HL.SW.v1.0.G010538 HL.SW.v1.0.G013161 HL.SW.v1.0.G018651 HL.SW.v1.0.G027317 HL.SW.v1.0.G032857 HL.SW.v1.0.G043854 HL.SW.v1.0.G043880 HL.SW.v1.0.G031560
HL.SW.v1.0.G026738 HL.SW.v1.0.G016883 HL.SW.v1.0.G013525 HL.SW.v1.0.G017690 HL.SW.v1.0.G008011 HL.SW.v1.0.G025149 HL.SW.v1.0.G031243 HL.SW.v1.0.G019712 HL.SW.v1.0.G025318 HL.SW.v1.0.G005512 HL.SW.v1.0.G031639 HL.SW.v1.0.G013984 HL.SW.v1.0.G019468 HL.SW.v1.0.G032041 HL.SW.v1.0.G045368 HL.SW.v1.0.G024379 HL.SW.v1.0.G039460 HL.SW.v1.0.G030068 HL.SW.v1.0.G014475 HL.SW.v1.0.G028937 HL.SW.v1.0.G014809 HL.SW.v1.0.G009939 HL.SW.v1.0.G031220 HL.SW.v1.0.G034096 HL.SW.v1.0.G006798
HL.SW.v1.0.G020196 HL.SW.v1.0.G022382 HL.SW.v1.0.G000178 HL.SW.v1.0.G038072 HL.SW.v1.0.G008478 HL.SW.v1.0.G002141 HL.SW.v1.0.G033637 HL.SW.v1.0.G006847 HL.SW.v1.0.G034268 HL.SW.v1.0.G010499 HL.SW.v1.0.G007310 HL.SW.v1.0.G008901 HL.SW.v1.0.G013659 HL.SW.v1.0.G007317 HL.SW.v1.0.G032358 HL.SW.v1.0.G026580 HL.SW.v1.0.G005479 HL.SW.v1.0.G017171 HL.SW.v1.0.G015066 HL.SW.v1.0.G028111 HL.SW.v1.0.G042529 HL.SW.v1.0.G025331 HL.SW.v1.0.G007810 HL.SW.v1.0.G041062 HL.SW.v1.0.G044351
HL.SW.v1.0.G046609 HL.SW.v1.0.G033418 HL.SW.v1.0.G039401 HL.SW.v1.0.G019346 HL.SW.v1.0.G026294 HL.SW.v1.0.G023228 HL.SW.v1.0.G026562 HL.SW.v1.0.G027443 HL.SW.v1.0.G046495 HL.SW.v1.0.G031685 HL.SW.v1.0.G015494 HL.SW.v1.0.G004368 HL.SW.v1.0.G041229 HL.SW.v1.0.G005151 HL.SW.v1.0.G023848 HL.SW.v1.0.G008040 HL.SW.v1.0.G042535 HL.SW.v1.0.G020613 HL.SW.v1.0.G006714 HL.SW.v1.0.G034868 HL.SW.v1.0.G022593 HL.SW.v1.0.G020078 HL.SW.v1.0.G011437 HL.SW.v1.0.G014789 HL.SW.v1.0.G012891
HL.SW.v1.0.G006406 HL.SW.v1.0.G042839 HL.SW.v1.0.G034125 HL.SW.v1.0.G025157 HL.SW.v1.0.G001920 HL.SW.v1.0.G044385 HL.SW.v1.0.G005924 HL.SW.v1.0.G010665 HL.SW.v1.0.G003452 HL.SW.v1.0.G003765 HL.SW.v1.0.G039233 HL.SW.v1.0.G009711 HL.SW.v1.0.G008305 HL.SW.v1.0.G007398 HL.SW.v1.0.G003435 HL.SW.v1.0.G010739 HL.SW.v1.0.G004419 HL.SW.v1.0.G002346 HL.SW.v1.0.G034786 HL.SW.v1.0.G002352 HL.SW.v1.0.G036027 HL.SW.v1.0.G034129 HL.SW.v1.0.G021015 HL.SW.v1.0.G007303 HL.SW.v1.0.G036179
HL.SW.v1.0.G013453 HL.SW.v1.0.G007393 HL.SW.v1.0.G017852 HL.SW.v1.0.G036928 HL.SW.v1.0.G010644 HL.SW.v1.0.G016140 HL.SW.v1.0.G037312 HL.SW.v1.0.G030039 HL.SW.v1.0.G035907 HL.SW.v1.0.G032028 HL.SW.v1.0.G043601 HL.SW.v1.0.G028062 HL.SW.v1.0.G001520 HL.SW.v1.0.G039759 HL.SW.v1.0.G011895 HL.SW.v1.0.G015287 HL.SW.v1.0.G019713 HL.SW.v1.0.G000680 HL.SW.v1.0.G013506 HL.SW.v1.0.G037327 HL.SW.v1.0.G001029 HL.SW.v1.0.G033510 HL.SW.v1.0.G015183 HL.SW.v1.0.G029530 HL.SW.v1.0.G027937
HL.SW.v1.0.G000329 HL.SW.v1.0.G027036 HL.SW.v1.0.G012257 HL.SW.v1.0.G020738 HL.SW.v1.0.G001969 HL.SW.v1.0.G018821 HL.SW.v1.0.G021544 HL.SW.v1.0.G045309 HL.SW.v1.0.G043806 HL.SW.v1.0.G034964 HL.SW.v1.0.G045467 HL.SW.v1.0.G014485 HL.SW.v1.0.G033370 HL.SW.v1.0.G025756 HL.SW.v1.0.G014706 HL.SW.v1.0.G035416 HL.SW.v1.0.G036639 HL.SW.v1.0.G015402 HL.SW.v1.0.G016331 HL.SW.v1.0.G000124 HL.SW.v1.0.G004947 HL.SW.v1.0.G015770 HL.SW.v1.0.G036119 HL.SW.v1.0.G021176 HL.SW.v1.0.G011623
HL.SW.v1.0.G026361 HL.SW.v1.0.G021412 HL.SW.v1.0.G036614 HL.SW.v1.0.G036980 HL.SW.v1.0.G021602 HL.SW.v1.0.G041240 HL.SW.v1.0.G018890 HL.SW.v1.0.G019398 HL.SW.v1.0.G016316 HL.SW.v1.0.G034929 HL.SW.v1.0.G018804 HL.SW.v1.0.G003717 HL.SW.v1.0.G034130 HL.SW.v1.0.G000154 HL.SW.v1.0.G029088 HL.SW.v1.0.G039829 HL.SW.v1.0.G011755 HL.SW.v1.0.G003916 HL.SW.v1.0.G038485 HL.SW.v1.0.G041992 HL.SW.v1.0.G039836 HL.SW.v1.0.G029044 HL.SW.v1.0.G020404 HL.SW.v1.0.G037463 HL.SW.v1.0.G004137
HL.SW.v1.0.G035974 HL.SW.v1.0.G005224 HL.SW.v1.0.G001226 HL.SW.v1.0.G024272 HL.SW.v1.0.G026688 HL.SW.v1.0.G010305 HL.SW.v1.0.G043711 HL.SW.v1.0.G020007 HL.SW.v1.0.G013475 HL.SW.v1.0.G041827 HL.SW.v1.0.G018886 HL.SW.v1.0.G031572 HL.SW.v1.0.G014042 HL.SW.v1.0.G013738 HL.SW.v1.0.G035745 HL.SW.v1.0.G008657 HL.SW.v1.0.G012949 HL.SW.v1.0.G007834 HL.SW.v1.0.G029926 HL.SW.v1.0.G045302 HL.SW.v1.0.G020588 HL.SW.v1.0.G043187 HL.SW.v1.0.G023715 HL.SW.v1.0.G006050 HL.SW.v1.0.G030714
HL.SW.v1.0.G044441 HL.SW.v1.0.G045539 HL.SW.v1.0.G039624 HL.SW.v1.0.G006397 HL.SW.v1.0.G041464 HL.SW.v1.0.G020383 HL.SW.v1.0.G012759 HL.SW.v1.0.G001715 HL.SW.v1.0.G005685 HL.SW.v1.0.G012108 HL.SW.v1.0.G040921 HL.SW.v1.0.G042501 HL.SW.v1.0.G017848 HL.SW.v1.0.G021789 HL.SW.v1.0.G044471 HL.SW.v1.0.G019114 HL.SW.v1.0.G013595 HL.SW.v1.0.G045391 HL.SW.v1.0.G035552 HL.SW.v1.0.G001393 HL.SW.v1.0.G015315 HL.SW.v1.0.G033911 HL.SW.v1.0.G017711 HL.SW.v1.0.G025047 HL.SW.v1.0.G034688
HL.SW.v1.0.G016319 HL.SW.v1.0.G013305 HL.SW.v1.0.G014709 HL.SW.v1.0.G026980 HL.SW.v1.0.G031462 HL.SW.v1.0.G024711 HL.SW.v1.0.G015200 HL.SW.v1.0.G007705 HL.SW.v1.0.G039410 HL.SW.v1.0.G041895 HL.SW.v1.0.G010400 HL.SW.v1.0.G016565 HL.SW.v1.0.G013260 HL.SW.v1.0.G002635 HL.SW.v1.0.G009064 HL.SW.v1.0.G042094 HL.SW.v1.0.G012565 HL.SW.v1.0.G002596 HL.SW.v1.0.G003068 HL.SW.v1.0.G040109 HL.SW.v1.0.G036157 HL.SW.v1.0.G001875 HL.SW.v1.0.G020102 HL.SW.v1.0.G020776 HL.SW.v1.0.G045547
HL.SW.v1.0.G011946 HL.SW.v1.0.G003739 HL.SW.v1.0.G029415 HL.SW.v1.0.G035498 HL.SW.v1.0.G027144 HL.SW.v1.0.G017084 HL.SW.v1.0.G041829 HL.SW.v1.0.G036266 HL.SW.v1.0.G017635 HL.SW.v1.0.G046545 HL.SW.v1.0.G032143 HL.SW.v1.0.G044050 HL.SW.v1.0.G032784 HL.SW.v1.0.G009947 HL.SW.v1.0.G018934 HL.SW.v1.0.G033040 HL.SW.v1.0.G001979 HL.SW.v1.0.G026601 HL.SW.v1.0.G042574 HL.SW.v1.0.G026781 HL.SW.v1.0.G036506 HL.SW.v1.0.G011553 HL.SW.v1.0.G039023 HL.SW.v1.0.G022577 HL.SW.v1.0.G005723
HL.SW.v1.0.G043615 HL.SW.v1.0.G005709 HL.SW.v1.0.G005024 HL.SW.v1.0.G001604 HL.SW.v1.0.G007877 HL.SW.v1.0.G005661 HL.SW.v1.0.G014086 HL.SW.v1.0.G000679 HL.SW.v1.0.G017393 HL.SW.v1.0.G029613 HL.SW.v1.0.G027746 HL.SW.v1.0.G032676 HL.SW.v1.0.G015201 HL.SW.v1.0.G020146 HL.SW.v1.0.G009938 HL.SW.v1.0.G001155 HL.SW.v1.0.G022380 HL.SW.v1.0.G022937 HL.SW.v1.0.G024997 HL.SW.v1.0.G004098 HL.SW.v1.0.G026387 HL.SW.v1.0.G032675 HL.SW.v1.0.G025780 HL.SW.v1.0.G022961 HL.SW.v1.0.G043875
HL.SW.v1.0.G045544 HL.SW.v1.0.G046024 HL.SW.v1.0.G002684 HL.SW.v1.0.G044477 HL.SW.v1.0.G027332 HL.SW.v1.0.G020571 HL.SW.v1.0.G011887 HL.SW.v1.0.G017305 HL.SW.v1.0.G005179 HL.SW.v1.0.G021703 HL.SW.v1.0.G014626 HL.SW.v1.0.G022534 HL.SW.v1.0.G032909 HL.SW.v1.0.G029324 HL.SW.v1.0.G024759 HL.SW.v1.0.G043417 HL.SW.v1.0.G025398 HL.SW.v1.0.G027829 HL.SW.v1.0.G030793 HL.SW.v1.0.G040674 HL.SW.v1.0.G014016 HL.SW.v1.0.G013814 HL.SW.v1.0.G018353 HL.SW.v1.0.G014460 HL.SW.v1.0.G003491
HL.SW.v1.0.G046363 HL.SW.v1.0.G031475 HL.SW.v1.0.G041821 HL.SW.v1.0.G033213 HL.SW.v1.0.G025452 HL.SW.v1.0.G009626 HL.SW.v1.0.G024502 HL.SW.v1.0.G007425 HL.SW.v1.0.G045572 HL.SW.v1.0.G013215 HL.SW.v1.0.G011318 HL.SW.v1.0.G044659 HL.SW.v1.0.G016419 HL.SW.v1.0.G017753 HL.SW.v1.0.G038477 HL.SW.v1.0.G042316 HL.SW.v1.0.G042873 HL.SW.v1.0.G026030 HL.SW.v1.0.G009999 HL.SW.v1.0.G017087 HL.SW.v1.0.G002074 HL.SW.v1.0.G034154 HL.SW.v1.0.G026743 HL.SW.v1.0.G028463 HL.SW.v1.0.G045549
HL.SW.v1.0.G026802 HL.SW.v1.0.G010740 HL.SW.v1.0.G029517 HL.SW.v1.0.G024895 HL.SW.v1.0.G037989 HL.SW.v1.0.G007019 HL.SW.v1.0.G014944 HL.SW.v1.0.G002560 HL.SW.v1.0.G013187 HL.SW.v1.0.G023612 HL.SW.v1.0.G040381 HL.SW.v1.0.G026897 HL.SW.v1.0.G040889 HL.SW.v1.0.G018138 HL.SW.v1.0.G013977 HL.SW.v1.0.G005876 HL.SW.v1.0.G037648 HL.SW.v1.0.G038586 HL.SW.v1.0.G004285 HL.SW.v1.0.G000255 HL.SW.v1.0.G019311 HL.SW.v1.0.G044989 HL.SW.v1.0.G030044 HL.SW.v1.0.G002927 HL.SW.v1.0.G004480
HL.SW.v1.0.G025114 HL.SW.v1.0.G025246 HL.SW.v1.0.G019352 HL.SW.v1.0.G015483 HL.SW.v1.0.G018896 HL.SW.v1.0.G017737 HL.SW.v1.0.G009546 HL.SW.v1.0.G033589 HL.SW.v1.0.G004515 HL.SW.v1.0.G021385 HL.SW.v1.0.G024664 HL.SW.v1.0.G029978 HL.SW.v1.0.G022342 HL.SW.v1.0.G014059 HL.SW.v1.0.G021320 HL.SW.v1.0.G035058 HL.SW.v1.0.G008267 HL.SW.v1.0.G024043 HL.SW.v1.0.G009414 HL.SW.v1.0.G035334 HL.SW.v1.0.G015082 HL.SW.v1.0.G043109 HL.SW.v1.0.G010452 HL.SW.v1.0.G046288 HL.SW.v1.0.G012845
HL.SW.v1.0.G018232 HL.SW.v1.0.G044849 HL.SW.v1.0.G024204 HL.SW.v1.0.G005013 HL.SW.v1.0.G046622 HL.SW.v1.0.G008555 HL.SW.v1.0.G006884 HL.SW.v1.0.G025031 HL.SW.v1.0.G019911 HL.SW.v1.0.G011870 HL.SW.v1.0.G001530 HL.SW.v1.0.G020479 HL.SW.v1.0.G034128 HL.SW.v1.0.G028950 HL.SW.v1.0.G005334 HL.SW.v1.0.G026744 HL.SW.v1.0.G021686 HL.SW.v1.0.G003858 HL.SW.v1.0.G015224 HL.SW.v1.0.G031104 HL.SW.v1.0.G014991 HL.SW.v1.0.G017298 HL.SW.v1.0.G032708 HL.SW.v1.0.G025807 HL.SW.v1.0.G004736
HL.SW.v1.0.G044847 HL.SW.v1.0.G045789 HL.SW.v1.0.G028942 HL.SW.v1.0.G020060 HL.SW.v1.0.G005483 HL.SW.v1.0.G022514 HL.SW.v1.0.G008034 HL.SW.v1.0.G013114 HL.SW.v1.0.G035665 HL.SW.v1.0.G041121 HL.SW.v1.0.G004743 HL.SW.v1.0.G033275 HL.SW.v1.0.G038312 HL.SW.v1.0.G003724 HL.SW.v1.0.G008807 HL.SW.v1.0.G008288 HL.SW.v1.0.G012563 HL.SW.v1.0.G039086 HL.SW.v1.0.G035951 HL.SW.v1.0.G009499 HL.SW.v1.0.G007900 HL.SW.v1.0.G043410 HL.SW.v1.0.G015027 HL.SW.v1.0.G002067 HL.SW.v1.0.G036253
HL.SW.v1.0.G011445 HL.SW.v1.0.G005504 HL.SW.v1.0.G008098 HL.SW.v1.0.G042369 HL.SW.v1.0.G013670 HL.SW.v1.0.G011925 HL.SW.v1.0.G045336 HL.SW.v1.0.G040542 HL.SW.v1.0.G000389 HL.SW.v1.0.G022835 HL.SW.v1.0.G039799 HL.SW.v1.0.G035204 HL.SW.v1.0.G029105 HL.SW.v1.0.G028149 HL.SW.v1.0.G024362 HL.SW.v1.0.G022930 HL.SW.v1.0.G038736 HL.SW.v1.0.G024624 HL.SW.v1.0.G021085 HL.SW.v1.0.G031982 HL.SW.v1.0.G004123 HL.SW.v1.0.G045601 HL.SW.v1.0.G037397 HL.SW.v1.0.G028637 HL.SW.v1.0.G026530
HL.SW.v1.0.G041097 HL.SW.v1.0.G027015 HL.SW.v1.0.G033288 HL.SW.v1.0.G024827 HL.SW.v1.0.G028514 HL.SW.v1.0.G044083 HL.SW.v1.0.G005171 HL.SW.v1.0.G044464 HL.SW.v1.0.G003444 HL.SW.v1.0.G011436 HL.SW.v1.0.G039293 HL.SW.v1.0.G045190 HL.SW.v1.0.G033326 HL.SW.v1.0.G017189 HL.SW.v1.0.G005655 HL.SW.v1.0.G005424 HL.SW.v1.0.G035604 HL.SW.v1.0.G027714 HL.SW.v1.0.G022615 HL.SW.v1.0.G014041 HL.SW.v1.0.G042494 HL.SW.v1.0.G024311 HL.SW.v1.0.G011934 HL.SW.v1.0.G018499 HL.SW.v1.0.G039881
HL.SW.v1.0.G005216 HL.SW.v1.0.G026316 HL.SW.v1.0.G030433 HL.SW.v1.0.G039973 HL.SW.v1.0.G046387 HL.SW.v1.0.G004692 HL.SW.v1.0.G038707 HL.SW.v1.0.G031737 HL.SW.v1.0.G029146 HL.SW.v1.0.G015571 HL.SW.v1.0.G017540 HL.SW.v1.0.G029071 HL.SW.v1.0.G034348 HL.SW.v1.0.G014959 HL.SW.v1.0.G033915 HL.SW.v1.0.G043932 HL.SW.v1.0.G010677 HL.SW.v1.0.G014176 HL.SW.v1.0.G014159 HL.SW.v1.0.G005302 HL.SW.v1.0.G042699 HL.SW.v1.0.G010108 HL.SW.v1.0.G006761 HL.SW.v1.0.G033515 HL.SW.v1.0.G038325
HL.SW.v1.0.G041141 HL.SW.v1.0.G000899 HL.SW.v1.0.G041135 HL.SW.v1.0.G018223 HL.SW.v1.0.G022411 HL.SW.v1.0.G044580 HL.SW.v1.0.G020244 HL.SW.v1.0.G037576 HL.SW.v1.0.G003716 HL.SW.v1.0.G032813 HL.SW.v1.0.G005735 HL.SW.v1.0.G021500 HL.SW.v1.0.G007809 HL.SW.v1.0.G030246 HL.SW.v1.0.G001468 HL.SW.v1.0.G025293 HL.SW.v1.0.G029509 HL.SW.v1.0.G001958 HL.SW.v1.0.G020104 HL.SW.v1.0.G044051 HL.SW.v1.0.G026646 HL.SW.v1.0.G036798 HL.SW.v1.0.G039199 HL.SW.v1.0.G041260 HL.SW.v1.0.G032223
HL.SW.v1.0.G018817 HL.SW.v1.0.G017078 HL.SW.v1.0.G027145 HL.SW.v1.0.G019249 HL.SW.v1.0.G016536 HL.SW.v1.0.G033167 HL.SW.v1.0.G009722 HL.SW.v1.0.G025005 HL.SW.v1.0.G018583 HL.SW.v1.0.G032832 HL.SW.v1.0.G045769 HL.SW.v1.0.G022814 HL.SW.v1.0.G016462 HL.SW.v1.0.G036336 HL.SW.v1.0.G011540 HL.SW.v1.0.G023378 HL.SW.v1.0.G030095 HL.SW.v1.0.G009439 HL.SW.v1.0.G020532 HL.SW.v1.0.G013489 HL.SW.v1.0.G001797 HL.SW.v1.0.G002246 HL.SW.v1.0.G025621 HL.SW.v1.0.G005653 HL.SW.v1.0.G006009
HL.SW.v1.0.G015506 HL.SW.v1.0.G042336 HL.SW.v1.0.G007813 HL.SW.v1.0.G014664 HL.SW.v1.0.G001970 HL.SW.v1.0.G044093 HL.SW.v1.0.G011227 HL.SW.v1.0.G042896 HL.SW.v1.0.G037820 HL.SW.v1.0.G036286 HL.SW.v1.0.G018161 HL.SW.v1.0.G034960 HL.SW.v1.0.G023716 HL.SW.v1.0.G040193 HL.SW.v1.0.G012905 HL.SW.v1.0.G038125 HL.SW.v1.0.G014064 HL.SW.v1.0.G042174 HL.SW.v1.0.G012434 HL.SW.v1.0.G012551 HL.SW.v1.0.G022518 HL.SW.v1.0.G030314 HL.SW.v1.0.G027148 HL.SW.v1.0.G023327 HL.SW.v1.0.G027792
HL.SW.v1.0.G039096 HL.SW.v1.0.G038118 HL.SW.v1.0.G005451 HL.SW.v1.0.G001380 HL.SW.v1.0.G031503 HL.SW.v1.0.G027910 HL.SW.v1.0.G008259 HL.SW.v1.0.G039454 HL.SW.v1.0.G046192 HL.SW.v1.0.G011403 HL.SW.v1.0.G022997 HL.SW.v1.0.G044758 HL.SW.v1.0.G009400 HL.SW.v1.0.G017665 HL.SW.v1.0.G008582 HL.SW.v1.0.G042572 HL.SW.v1.0.G004167 HL.SW.v1.0.G030978 HL.SW.v1.0.G006271 HL.SW.v1.0.G045850 HL.SW.v1.0.G018970 HL.SW.v1.0.G008510 HL.SW.v1.0.G007063 HL.SW.v1.0.G027712 HL.SW.v1.0.G012342
HL.SW.v1.0.G008744 HL.SW.v1.0.G028117 HL.SW.v1.0.G010884 HL.SW.v1.0.G030238 HL.SW.v1.0.G002010 HL.SW.v1.0.G038487 HL.SW.v1.0.G040421 HL.SW.v1.0.G022730 HL.SW.v1.0.G003720 HL.SW.v1.0.G004969 HL.SW.v1.0.G041345 HL.SW.v1.0.G037099 HL.SW.v1.0.G001144 HL.SW.v1.0.G026203 HL.SW.v1.0.G027967 HL.SW.v1.0.G017642 HL.SW.v1.0.G038438 HL.SW.v1.0.G027800 HL.SW.v1.0.G035404 HL.SW.v1.0.G004322 HL.SW.v1.0.G009325 HL.SW.v1.0.G003861 HL.SW.v1.0.G024877 HL.SW.v1.0.G018128 HL.SW.v1.0.G005904
HL.SW.v1.0.G041183 HL.SW.v1.0.G002177 HL.SW.v1.0.G010659 HL.SW.v1.0.G007811 HL.SW.v1.0.G039648 HL.SW.v1.0.G020050 HL.SW.v1.0.G009781 HL.SW.v1.0.G039101 HL.SW.v1.0.G030356 HL.SW.v1.0.G044016 HL.SW.v1.0.G017651 HL.SW.v1.0.G033949 HL.SW.v1.0.G046275 HL.SW.v1.0.G044418 HL.SW.v1.0.G027233 HL.SW.v1.0.G034289 HL.SW.v1.0.G025531 HL.SW.v1.0.G044589 HL.SW.v1.0.G028904 HL.SW.v1.0.G030131 HL.SW.v1.0.G029831 HL.SW.v1.0.G025695 HL.SW.v1.0.G011807 HL.SW.v1.0.G031230 HL.SW.v1.0.G045836
HL.SW.v1.0.G019779 HL.SW.v1.0.G039737 HL.SW.v1.0.G016622 HL.SW.v1.0.G000320 HL.SW.v1.0.G045418 HL.SW.v1.0.G021248 HL.SW.v1.0.G031924 HL.SW.v1.0.G043855 HL.SW.v1.0.G025373 HL.SW.v1.0.G015856 HL.SW.v1.0.G035406 HL.SW.v1.0.G019902 HL.SW.v1.0.G003454 HL.SW.v1.0.G009004 HL.SW.v1.0.G026865 HL.SW.v1.0.G007115 HL.SW.v1.0.G035730 HL.SW.v1.0.G014301 HL.SW.v1.0.G038443 HL.SW.v1.0.G028164 HL.SW.v1.0.G031608 HL.SW.v1.0.G008370 HL.SW.v1.0.G040200 HL.SW.v1.0.G025944 HL.SW.v1.0.G031375
HL.SW.v1.0.G032571 HL.SW.v1.0.G026269 HL.SW.v1.0.G019237 HL.SW.v1.0.G027111 HL.SW.v1.0.G029970 HL.SW.v1.0.G018443 HL.SW.v1.0.G019035 HL.SW.v1.0.G043209 HL.SW.v1.0.G018045 HL.SW.v1.0.G014787 HL.SW.v1.0.G043148 HL.SW.v1.0.G045232 HL.SW.v1.0.G013100 HL.SW.v1.0.G003763 HL.SW.v1.0.G013143 HL.SW.v1.0.G005242 HL.SW.v1.0.G016606 HL.SW.v1.0.G044730 HL.SW.v1.0.G018067 HL.SW.v1.0.G021989 HL.SW.v1.0.G014375 HL.SW.v1.0.G009854 HL.SW.v1.0.G028454 HL.SW.v1.0.G009662 HL.SW.v1.0.G018935
HL.SW.v1.0.G010022 HL.SW.v1.0.G035230 HL.SW.v1.0.G010479 HL.SW.v1.0.G001676 HL.SW.v1.0.G002614 HL.SW.v1.0.G014373 HL.SW.v1.0.G009881 HL.SW.v1.0.G032132 HL.SW.v1.0.G004394 HL.SW.v1.0.G035601 HL.SW.v1.0.G018130 HL.SW.v1.0.G030478 HL.SW.v1.0.G046696 HL.SW.v1.0.G026728 HL.SW.v1.0.G011426 HL.SW.v1.0.G022973 HL.SW.v1.0.G043636 HL.SW.v1.0.G010072 HL.SW.v1.0.G045938 HL.SW.v1.0.G038988 HL.SW.v1.0.G019462 HL.SW.v1.0.G015527 HL.SW.v1.0.G045310 HL.SW.v1.0.G042190 HL.SW.v1.0.G032715
HL.SW.v1.0.G008028 HL.SW.v1.0.G043633 HL.SW.v1.0.G000065 HL.SW.v1.0.G003448 HL.SW.v1.0.G029665 HL.SW.v1.0.G042411 HL.SW.v1.0.G041962 HL.SW.v1.0.G025793 HL.SW.v1.0.G041881 HL.SW.v1.0.G000740 HL.SW.v1.0.G002180 HL.SW.v1.0.G006882 HL.SW.v1.0.G010353 HL.SW.v1.0.G040175 HL.SW.v1.0.G021785 HL.SW.v1.0.G002150 HL.SW.v1.0.G008671 HL.SW.v1.0.G035417 HL.SW.v1.0.G013163 HL.SW.v1.0.G039680 HL.SW.v1.0.G001263 HL.SW.v1.0.G005285 HL.SW.v1.0.G024267 HL.SW.v1.0.G033444 HL.SW.v1.0.G000025
HL.SW.v1.0.G016818 HL.SW.v1.0.G024424 HL.SW.v1.0.G030148 HL.SW.v1.0.G022091 HL.SW.v1.0.G035764 HL.SW.v1.0.G032815 HL.SW.v1.0.G022469 HL.SW.v1.0.G022571 HL.SW.v1.0.G022373 HL.SW.v1.0.G022522 HL.SW.v1.0.G024756 HL.SW.v1.0.G026239 HL.SW.v1.0.G041317 HL.SW.v1.0.G030965 HL.SW.v1.0.G040803 HL.SW.v1.0.G000960 HL.SW.v1.0.G013238 HL.SW.v1.0.G038000 HL.SW.v1.0.G034008 HL.SW.v1.0.G001994 HL.SW.v1.0.G009675 HL.SW.v1.0.G039925 HL.SW.v1.0.G009169 HL.SW.v1.0.G007058 HL.SW.v1.0.G008373
HL.SW.v1.0.G036160 HL.SW.v1.0.G039058 HL.SW.v1.0.G037462 HL.SW.v1.0.G006419 HL.SW.v1.0.G025177 HL.SW.v1.0.G005461 HL.SW.v1.0.G003387 HL.SW.v1.0.G006662 HL.SW.v1.0.G043814 HL.SW.v1.0.G017125 HL.SW.v1.0.G044739 HL.SW.v1.0.G029554 HL.SW.v1.0.G010110 HL.SW.v1.0.G037959 HL.SW.v1.0.G045036 HL.SW.v1.0.G041101 HL.SW.v1.0.G031377 HL.SW.v1.0.G045131 HL.SW.v1.0.G011035 HL.SW.v1.0.G013285 HL.SW.v1.0.G023745 HL.SW.v1.0.G014508 HL.SW.v1.0.G035055 HL.SW.v1.0.G022873 HL.SW.v1.0.G023504
HL.SW.v1.0.G012295 HL.SW.v1.0.G044252 HL.SW.v1.0.G035094 HL.SW.v1.0.G037083 HL.SW.v1.0.G026143 HL.SW.v1.0.G003636 HL.SW.v1.0.G027186 HL.SW.v1.0.G003640 HL.SW.v1.0.G006900 HL.SW.v1.0.G024104 HL.SW.v1.0.G009855 HL.SW.v1.0.G010184 HL.SW.v1.0.G011518 HL.SW.v1.0.G003254 HL.SW.v1.0.G035084 HL.SW.v1.0.G032012 HL.SW.v1.0.G008213 HL.SW.v1.0.G030719 HL.SW.v1.0.G021424 HL.SW.v1.0.G023816 HL.SW.v1.0.G034176 HL.SW.v1.0.G000151 HL.SW.v1.0.G001922 HL.SW.v1.0.G003603 HL.SW.v1.0.G003237
HL.SW.v1.0.G010534 HL.SW.v1.0.G013275 HL.SW.v1.0.G017167 HL.SW.v1.0.G016539 HL.SW.v1.0.G035553 HL.SW.v1.0.G031646 HL.SW.v1.0.G014588 HL.SW.v1.0.G019194 HL.SW.v1.0.G019709 HL.SW.v1.0.G027024 HL.SW.v1.0.G018763 HL.SW.v1.0.G017800 HL.SW.v1.0.G022067 HL.SW.v1.0.G031450 HL.SW.v1.0.G014323 HL.SW.v1.0.G045925 HL.SW.v1.0.G036762 HL.SW.v1.0.G020321 HL.SW.v1.0.G029134 HL.SW.v1.0.G017207 HL.SW.v1.0.G013722 HL.SW.v1.0.G002610 HL.SW.v1.0.G037240 HL.SW.v1.0.G043839 HL.SW.v1.0.G001550
HL.SW.v1.0.G033963 HL.SW.v1.0.G039755 HL.SW.v1.0.G012676 HL.SW.v1.0.G046589 HL.SW.v1.0.G000392 HL.SW.v1.0.G013593 HL.SW.v1.0.G037787 HL.SW.v1.0.G001657 HL.SW.v1.0.G028737 HL.SW.v1.0.G007403 HL.SW.v1.0.G028775 HL.SW.v1.0.G027132 HL.SW.v1.0.G028026 HL.SW.v1.0.G031919 HL.SW.v1.0.G000037 HL.SW.v1.0.G008622 HL.SW.v1.0.G005122 HL.SW.v1.0.G015407 HL.SW.v1.0.G026385 HL.SW.v1.0.G019935 HL.SW.v1.0.G016379 HL.SW.v1.0.G039878 HL.SW.v1.0.G045092 HL.SW.v1.0.G031772 HL.SW.v1.0.G027380
HL.SW.v1.0.G027256 HL.SW.v1.0.G027003 HL.SW.v1.0.G021843 HL.SW.v1.0.G013440 HL.SW.v1.0.G039028 HL.SW.v1.0.G024474 HL.SW.v1.0.G007157 HL.SW.v1.0.G021903 HL.SW.v1.0.G041546 HL.SW.v1.0.G010552 HL.SW.v1.0.G008887 HL.SW.v1.0.G004878 HL.SW.v1.0.G042304 HL.SW.v1.0.G034317 HL.SW.v1.0.G037144 HL.SW.v1.0.G016947 HL.SW.v1.0.G011881 HL.SW.v1.0.G034930 HL.SW.v1.0.G045089 HL.SW.v1.0.G045992 HL.SW.v1.0.G031099 HL.SW.v1.0.G027509 HL.SW.v1.0.G014670 HL.SW.v1.0.G037162 HL.SW.v1.0.G012180
HL.SW.v1.0.G019075 HL.SW.v1.0.G038224 HL.SW.v1.0.G030760 HL.SW.v1.0.G009756 HL.SW.v1.0.G031396 HL.SW.v1.0.G042750 HL.SW.v1.0.G027519 HL.SW.v1.0.G032692 HL.SW.v1.0.G012865 HL.SW.v1.0.G026985 HL.SW.v1.0.G017565 HL.SW.v1.0.G041477 HL.SW.v1.0.G020672 HL.SW.v1.0.G019956 HL.SW.v1.0.G012861 HL.SW.v1.0.G006571 HL.SW.v1.0.G005510 HL.SW.v1.0.G032934 HL.SW.v1.0.G023733 HL.SW.v1.0.G024264 HL.SW.v1.0.G017003 HL.SW.v1.0.G046659 HL.SW.v1.0.G031797 HL.SW.v1.0.G031412 HL.SW.v1.0.G012636
HL.SW.v1.0.G000987 HL.SW.v1.0.G025108 HL.SW.v1.0.G031718 HL.SW.v1.0.G019152 HL.SW.v1.0.G017587 HL.SW.v1.0.G042774 HL.SW.v1.0.G041499 HL.SW.v1.0.G029588 HL.SW.v1.0.G039200 HL.SW.v1.0.G009657 HL.SW.v1.0.G002558 HL.SW.v1.0.G033893 HL.SW.v1.0.G042611 HL.SW.v1.0.G019871 HL.SW.v1.0.G028827 HL.SW.v1.0.G039879 HL.SW.v1.0.G016423 HL.SW.v1.0.G036846 HL.SW.v1.0.G046499 HL.SW.v1.0.G003911 HL.SW.v1.0.G025670 HL.SW.v1.0.G009545 HL.SW.v1.0.G040130 HL.SW.v1.0.G016858 HL.SW.v1.0.G021182
HL.SW.v1.0.G037595 HL.SW.v1.0.G043016 HL.SW.v1.0.G019603 HL.SW.v1.0.G033527 HL.SW.v1.0.G032554 HL.SW.v1.0.G022073 HL.SW.v1.0.G040517 HL.SW.v1.0.G018097 HL.SW.v1.0.G029955 HL.SW.v1.0.G034082 HL.SW.v1.0.G020145 HL.SW.v1.0.G018246 HL.SW.v1.0.G011631 HL.SW.v1.0.G039707 HL.SW.v1.0.G014194 HL.SW.v1.0.G007905 HL.SW.v1.0.G027941 HL.SW.v1.0.G046307 HL.SW.v1.0.G024612 HL.SW.v1.0.G041168 HL.SW.v1.0.G039103 HL.SW.v1.0.G022692 HL.SW.v1.0.G013941 HL.SW.v1.0.G012261 HL.SW.v1.0.G032647
HL.SW.v1.0.G014027 HL.SW.v1.0.G046462 HL.SW.v1.0.G042674 HL.SW.v1.0.G002962 HL.SW.v1.0.G001140 HL.SW.v1.0.G042788 HL.SW.v1.0.G044193 HL.SW.v1.0.G021643 HL.SW.v1.0.G040185 HL.SW.v1.0.G034552 HL.SW.v1.0.G005949 HL.SW.v1.0.G009342 HL.SW.v1.0.G003037 HL.SW.v1.0.G026406 HL.SW.v1.0.G040464 HL.SW.v1.0.G027858 HL.SW.v1.0.G030778 HL.SW.v1.0.G013324 HL.SW.v1.0.G003827 HL.SW.v1.0.G042667 HL.SW.v1.0.G018897 HL.SW.v1.0.G022707 HL.SW.v1.0.G036530 HL.SW.v1.0.G032591 HL.SW.v1.0.G035922
HL.SW.v1.0.G035178 HL.SW.v1.0.G012486 HL.SW.v1.0.G009310 HL.SW.v1.0.G028544 HL.SW.v1.0.G000070 HL.SW.v1.0.G002823 HL.SW.v1.0.G015378 HL.SW.v1.0.G038630 HL.SW.v1.0.G039071 HL.SW.v1.0.G036172 HL.SW.v1.0.G034077 HL.SW.v1.0.G010050 HL.SW.v1.0.G042766 HL.SW.v1.0.G010408 HL.SW.v1.0.G029756 HL.SW.v1.0.G045305 HL.SW.v1.0.G040042 HL.SW.v1.0.G008371 HL.SW.v1.0.G031331 HL.SW.v1.0.G037742 HL.SW.v1.0.G038383 HL.SW.v1.0.G019876 HL.SW.v1.0.G009305 HL.SW.v1.0.G037746 HL.SW.v1.0.G020112
HL.SW.v1.0.G001169 HL.SW.v1.0.G032135 HL.SW.v1.0.G029712 HL.SW.v1.0.G024016 HL.SW.v1.0.G042033 HL.SW.v1.0.G001824 HL.SW.v1.0.G003188 HL.SW.v1.0.G019741 HL.SW.v1.0.G032704 HL.SW.v1.0.G005166 HL.SW.v1.0.G046538 HL.SW.v1.0.G026819 HL.SW.v1.0.G036246 HL.SW.v1.0.G016418 HL.SW.v1.0.G039037 HL.SW.v1.0.G014592 HL.SW.v1.0.G017103 HL.SW.v1.0.G010107 HL.SW.v1.0.G022874 HL.SW.v1.0.G042889 HL.SW.v1.0.G009660 HL.SW.v1.0.G015404 HL.SW.v1.0.G000793 HL.SW.v1.0.G015140 HL.SW.v1.0.G044968
HL.SW.v1.0.G001011 HL.SW.v1.0.G003842 HL.SW.v1.0.G000391 HL.SW.v1.0.G021985 HL.SW.v1.0.G028598 HL.SW.v1.0.G001553 HL.SW.v1.0.G045871 HL.SW.v1.0.G044257 HL.SW.v1.0.G034961 HL.SW.v1.0.G000721 HL.SW.v1.0.G011977 HL.SW.v1.0.G004184 HL.SW.v1.0.G035013 HL.SW.v1.0.G001113 HL.SW.v1.0.G045516 HL.SW.v1.0.G021032 HL.SW.v1.0.G029457 HL.SW.v1.0.G040817 HL.SW.v1.0.G025848 HL.SW.v1.0.G007556 HL.SW.v1.0.G031549 HL.SW.v1.0.G037608 HL.SW.v1.0.G018498 HL.SW.v1.0.G046524 HL.SW.v1.0.G016888
HL.SW.v1.0.G031700 HL.SW.v1.0.G007205 HL.SW.v1.0.G013044 HL.SW.v1.0.G044263 HL.SW.v1.0.G007696 HL.SW.v1.0.G011993 HL.SW.v1.0.G010536 HL.SW.v1.0.G005560 HL.SW.v1.0.G027595 HL.SW.v1.0.G005382 HL.SW.v1.0.G004236 HL.SW.v1.0.G036283 HL.SW.v1.0.G037931 HL.SW.v1.0.G027634 HL.SW.v1.0.G005353 HL.SW.v1.0.G011845 HL.SW.v1.0.G015151 HL.SW.v1.0.G009453 HL.SW.v1.0.G013889 HL.SW.v1.0.G036051 HL.SW.v1.0.G021950 HL.SW.v1.0.G044960 HL.SW.v1.0.G038268 HL.SW.v1.0.G011931 HL.SW.v1.0.G003536
HL.SW.v1.0.G034454 HL.SW.v1.0.G036936 HL.SW.v1.0.G002904 HL.SW.v1.0.G019212 HL.SW.v1.0.G018953 HL.SW.v1.0.G040635 HL.SW.v1.0.G005834 HL.SW.v1.0.G012170 HL.SW.v1.0.G041388 HL.SW.v1.0.G038527 HL.SW.v1.0.G007408 HL.SW.v1.0.G013027 HL.SW.v1.0.G009320 HL.SW.v1.0.G017255 HL.SW.v1.0.G001189 HL.SW.v1.0.G034269 HL.SW.v1.0.G046496 HL.SW.v1.0.G043955 HL.SW.v1.0.G025420 HL.SW.v1.0.G027218 HL.SW.v1.0.G008044 HL.SW.v1.0.G003655 HL.SW.v1.0.G039929 HL.SW.v1.0.G027831 HL.SW.v1.0.G003406
HL.SW.v1.0.G043471 HL.SW.v1.0.G038893 HL.SW.v1.0.G021619 HL.SW.v1.0.G022787 HL.SW.v1.0.G043542 HL.SW.v1.0.G021151 HL.SW.v1.0.G012976 HL.SW.v1.0.G018823 HL.SW.v1.0.G014415 HL.SW.v1.0.G024704 HL.SW.v1.0.G014908 HL.SW.v1.0.G041208 HL.SW.v1.0.G014238 HL.SW.v1.0.G000686 HL.SW.v1.0.G021376 HL.SW.v1.0.G015078 HL.SW.v1.0.G043916 HL.SW.v1.0.G030341 HL.SW.v1.0.G017173 HL.SW.v1.0.G033507 HL.SW.v1.0.G014278 HL.SW.v1.0.G028794 HL.SW.v1.0.G002390 HL.SW.v1.0.G006129 HL.SW.v1.0.G013129
HL.SW.v1.0.G031369 HL.SW.v1.0.G005458 HL.SW.v1.0.G020906 HL.SW.v1.0.G025587 HL.SW.v1.0.G002289 HL.SW.v1.0.G022948 HL.SW.v1.0.G036684 HL.SW.v1.0.G042776 HL.SW.v1.0.G014521 HL.SW.v1.0.G023737 HL.SW.v1.0.G010009 HL.SW.v1.0.G020618 HL.SW.v1.0.G017631 HL.SW.v1.0.G026230 HL.SW.v1.0.G020990 HL.SW.v1.0.G020751 HL.SW.v1.0.G029751 HL.SW.v1.0.G005044 HL.SW.v1.0.G044421 HL.SW.v1.0.G036069 HL.SW.v1.0.G032816 HL.SW.v1.0.G037049 HL.SW.v1.0.G028606 HL.SW.v1.0.G018019 HL.SW.v1.0.G046110
HL.SW.v1.0.G025317 HL.SW.v1.0.G030464 HL.SW.v1.0.G036809 HL.SW.v1.0.G015938 HL.SW.v1.0.G012785 HL.SW.v1.0.G015535 HL.SW.v1.0.G032698 HL.SW.v1.0.G009151 HL.SW.v1.0.G042029 HL.SW.v1.0.G044934 HL.SW.v1.0.G022238 HL.SW.v1.0.G000855 HL.SW.v1.0.G011176 HL.SW.v1.0.G026931 HL.SW.v1.0.G033783 HL.SW.v1.0.G013934 HL.SW.v1.0.G024797 HL.SW.v1.0.G041924 HL.SW.v1.0.G014996 HL.SW.v1.0.G020209 HL.SW.v1.0.G046537 HL.SW.v1.0.G007125 HL.SW.v1.0.G004816 HL.SW.v1.0.G039148 HL.SW.v1.0.G033345
HL.SW.v1.0.G011422 HL.SW.v1.0.G037160 HL.SW.v1.0.G031400 HL.SW.v1.0.G028900 HL.SW.v1.0.G038652 HL.SW.v1.0.G002940 HL.SW.v1.0.G027115 HL.SW.v1.0.G014913 HL.SW.v1.0.G027313 HL.SW.v1.0.G031444 HL.SW.v1.0.G003339 HL.SW.v1.0.G045003 HL.SW.v1.0.G037102 HL.SW.v1.0.G042002 HL.SW.v1.0.G006201 HL.SW.v1.0.G016984 HL.SW.v1.0.G043290 HL.SW.v1.0.G015312 HL.SW.v1.0.G032144 HL.SW.v1.0.G029653 HL.SW.v1.0.G028226 HL.SW.v1.0.G040937 HL.SW.v1.0.G029132 HL.SW.v1.0.G033572 HL.SW.v1.0.G001595
HL.SW.v1.0.G038228 HL.SW.v1.0.G033694 HL.SW.v1.0.G023388 HL.SW.v1.0.G016859 HL.SW.v1.0.G005006 HL.SW.v1.0.G039627 HL.SW.v1.0.G026216 HL.SW.v1.0.G023031 HL.SW.v1.0.G036677 HL.SW.v1.0.G027516 HL.SW.v1.0.G032919 HL.SW.v1.0.G013913 HL.SW.v1.0.G030176 HL.SW.v1.0.G031816 HL.SW.v1.0.G025819 HL.SW.v1.0.G004688 HL.SW.v1.0.G000505 HL.SW.v1.0.G016929 HL.SW.v1.0.G031127 HL.SW.v1.0.G043424 HL.SW.v1.0.G011070 HL.SW.v1.0.G042307 HL.SW.v1.0.G014739 HL.SW.v1.0.G046182 HL.SW.v1.0.G019858
HL.SW.v1.0.G045596 HL.SW.v1.0.G025985 HL.SW.v1.0.G013538 HL.SW.v1.0.G000539 HL.SW.v1.0.G007812 HL.SW.v1.0.G015358 HL.SW.v1.0.G046077 HL.SW.v1.0.G017482 HL.SW.v1.0.G020758 HL.SW.v1.0.G001109 HL.SW.v1.0.G040739 HL.SW.v1.0.G012347 HL.SW.v1.0.G019649 HL.SW.v1.0.G029581 HL.SW.v1.0.G001909 HL.SW.v1.0.G006541 HL.SW.v1.0.G001060 HL.SW.v1.0.G038117 HL.SW.v1.0.G032059 HL.SW.v1.0.G037420 HL.SW.v1.0.G045426 HL.SW.v1.0.G009733 HL.SW.v1.0.G040005 HL.SW.v1.0.G041405 HL.SW.v1.0.G040906
HL.SW.v1.0.G005425 HL.SW.v1.0.G008898 HL.SW.v1.0.G019177 HL.SW.v1.0.G026708 HL.SW.v1.0.G016700 HL.SW.v1.0.G009813 HL.SW.v1.0.G037085 HL.SW.v1.0.G027047 HL.SW.v1.0.G012941 HL.SW.v1.0.G000188 HL.SW.v1.0.G016479 HL.SW.v1.0.G021060 HL.SW.v1.0.G043837 HL.SW.v1.0.G026256 HL.SW.v1.0.G025252 HL.SW.v1.0.G031158 HL.SW.v1.0.G018153 HL.SW.v1.0.G040192 HL.SW.v1.0.G015102 HL.SW.v1.0.G042556 HL.SW.v1.0.G016222 HL.SW.v1.0.G044971 HL.SW.v1.0.G038539 HL.SW.v1.0.G004424 HL.SW.v1.0.G035535
HL.SW.v1.0.G021758 HL.SW.v1.0.G040679 HL.SW.v1.0.G028781 HL.SW.v1.0.G017923 HL.SW.v1.0.G045765 HL.SW.v1.0.G035933 HL.SW.v1.0.G012338 HL.SW.v1.0.G037518 HL.SW.v1.0.G022140 HL.SW.v1.0.G004744 HL.SW.v1.0.G012679 HL.SW.v1.0.G000363 HL.SW.v1.0.G040010 HL.SW.v1.0.G016774 HL.SW.v1.0.G026538 HL.SW.v1.0.G003888 HL.SW.v1.0.G034629 HL.SW.v1.0.G008725 HL.SW.v1.0.G022794 HL.SW.v1.0.G008140 HL.SW.v1.0.G018537 HL.SW.v1.0.G003152 HL.SW.v1.0.G030758 HL.SW.v1.0.G007386 HL.SW.v1.0.G034898
HL.SW.v1.0.G045268 HL.SW.v1.0.G017566 HL.SW.v1.0.G045763 HL.SW.v1.0.G012386 HL.SW.v1.0.G035201 HL.SW.v1.0.G032689 HL.SW.v1.0.G007123 HL.SW.v1.0.G009537 HL.SW.v1.0.G041926 HL.SW.v1.0.G007112 HL.SW.v1.0.G017277 HL.SW.v1.0.G035392 HL.SW.v1.0.G032690 HL.SW.v1.0.G015674 HL.SW.v1.0.G005460 HL.SW.v1.0.G024460 HL.SW.v1.0.G019821 HL.SW.v1.0.G032138 HL.SW.v1.0.G035199 HL.SW.v1.0.G034073 HL.SW.v1.0.G016422 HL.SW.v1.0.G016705 HL.SW.v1.0.G004847 HL.SW.v1.0.G041349 HL.SW.v1.0.G001557

Regulon: HL.SW.v1.0.G016964 targets
